IMP biosynthesis via de novo pathway in Streptomyces triticirhizae

Class: Purine metabolism. Proteins placed by automatic annotation (unreviewed entries).

Sub-pathway: IMP from 5-formamido-1-(5-phospho-D-ribosyl)imidazole-4-carboxamide
Step 1 of 1: IMP cyclohydrolase (EC 3.5.4.10); phosphoribosylaminoimidazolecarboxamide formyltransferase (EC 2.1.2.3). Genes: purH (EBN88_24240, A0A3M2LAS9)
  IMP + H2O = 5-formamido-1-(5-phospho-D-ribosyl)imidazole-4-carboxamide [RHEA:18445]
  (6R)-10-formyltetrahydrofolate + 5-amino-1-(5-phospho-beta-D-ribosyl)imidazole-4-carboxamide = 5-formamido-1-(5-phospho-D-ribosyl)imidazole-4-carboxamide + (6S)-5,6,7,8-tetrahydrofolate [RHEA:22192]

Sub-pathway: N(1)-(5-phospho-D-ribosyl)glycinamide from 5-phospho-alpha-D-ribose 1-diphosphate
Step 1 of 2: amidophosphoribosyltransferase (EC 2.4.2.14). Genes: purF (EBN88_09520, A0A3M2M5G4)
  5-phospho-beta-D-ribosylamine + L-glutamate + diphosphate = 5-phospho-alpha-D-ribose 1-diphosphate + L-glutamine + H2O [RHEA:14905]
Step 2 of 2: phosphoribosylamine--glycine ligase (EC 6.3.4.13). Genes: purD (EBN88_28230, A0A3M2KTS7)
  5-phospho-beta-D-ribosylamine + glycine + ATP = N(1)-(5-phospho-beta-D-ribosyl)glycinamide + ADP + phosphate + H(+) [RHEA:17453]

Sub-pathway: N(2)-formyl-N(1)-(5-phospho-D-ribosyl)glycinamide from N(1)-(5-phospho-D-ribosyl)glycinamide (10-formyl THF route)
Step 1 of 1: phosphoribosylglycinamide formyltransferase 1 (EC 2.1.2.2). Genes: purN (EBN88_24245, A0A3M2LB58)
  N(1)-(5-phospho-beta-D-ribosyl)glycinamide + (6R)-10-formyltetrahydrofolate = N(2)-formyl-N(1)-(5-phospho-beta-D-ribosyl)glycinamide + (6S)-5,6,7,8-tetrahydrofolate + H(+) [RHEA:15053]

Sub-pathway: 5-amino-1-(5-phospho-D-ribosyl)imidazole from N(2)-formyl-N(1)-(5-phospho-D-ribosyl)glycinamide
Step 1 of 2: phosphoribosylformylglycinamidine synthase (EC 6.3.5.3). Genes: purS (EBN88_09555, A0A3M2LXW8), purL (EBN88_09545, A0A3M2LYX5)
  N(2)-formyl-N(1)-(5-phospho-beta-D-ribosyl)glycinamide + L-glutamine + ATP + H2O = 2-formamido-N(1)-(5-O-phospho-beta-D-ribosyl)acetamidine + L-glutamate + ADP + phosphate + H(+) [RHEA:17129]
Step 1 of 2: phosphoribosylformylglycinamidine synthase (EC 6.3.5.3); glutaminase (EC 3.5.1.2). Genes: purQ (EBN88_09550, A0A3M2M0H0)
  N(2)-formyl-N(1)-(5-phospho-beta-D-ribosyl)glycinamide + L-glutamine + ATP + H2O = 2-formamido-N(1)-(5-O-phospho-beta-D-ribosyl)acetamidine + L-glutamate + ADP + phosphate + H(+) [RHEA:17129]
  L-glutamine + H2O = L-glutamate + NH4(+) [RHEA:15889]
Step 2 of 2: phosphoribosylformylglycinamidine cyclo-ligase (EC 6.3.3.1). Genes: purM (EBN88_09515, A0A3M2LYE3)
  2-formamido-N(1)-(5-O-phospho-beta-D-ribosyl)acetamidine + ATP = 5-amino-1-(5-phospho-beta-D-ribosyl)imidazole + ADP + phosphate + H(+) [RHEA:23032]

Sub-pathway: 5-amino-1-(5-phospho-D-ribosyl)imidazole-4-carboxylate from 5-amino-1-(5-phospho-D-ribosyl)imidazole (N5-CAIR route)
Step 1 of 2: 5-(carboxyamino)imidazole ribonucleotide synthase (EC 6.3.4.18). Genes: purK (EBN88_02530, A0A3M2M7N3)
  5-amino-1-(5-phospho-beta-D-ribosyl)imidazole + hydrogencarbonate + ATP = 5-carboxyamino-1-(5-phospho-D-ribosyl)imidazole + ADP + phosphate + 2 H(+) [RHEA:19317]
Step 2 of 2: 5-(carboxyamino)imidazole ribonucleotide mutase (EC 5.4.99.18). Genes: purE (EBN88_02525, A0A3M2MAI0)
  5-carboxyamino-1-(5-phospho-D-ribosyl)imidazole + H(+) = 5-amino-1-(5-phospho-D-ribosyl)imidazole-4-carboxylate [RHEA:13193]

Sub-pathway: 5-amino-1-(5-phospho-D-ribosyl)imidazole-4-carboxamide from 5-amino-1-(5-phospho-D-ribosyl)imidazole-4-carboxylate
Step 1 of 2: phosphoribosylaminoimidazolesuccinocarboxamide synthase (EC 6.3.2.6). Genes: purC (EBN88_29255, A0A3M2KPZ1), EBN88_00340 (A0A3M2MB27)
  5-amino-1-(5-phospho-D-ribosyl)imidazole-4-carboxylate + L-aspartate + ATP = (2S)-2-[5-amino-1-(5-phospho-beta-D-ribosyl)imidazole-4-carboxamido]succinate + ADP + phosphate + 2 H(+) [RHEA:22628]
Step 2 of 2: adenylosuccinate lyase (EC 4.3.2.2). Genes: EBN88_19855 (A0A3M2LI41)
  (2S)-2-[5-amino-1-(5-phospho-beta-D-ribosyl)imidazole-4-carboxamido]succinate = 5-amino-1-(5-phospho-beta-D-ribosyl)imidazole-4-carboxamide + fumarate [RHEA:23920]
  N(6)-(1,2-dicarboxyethyl)-AMP = fumarate + AMP [RHEA:16853]

Sub-pathway: formate from 10-formyl-5,6,7,8-tetrahydrofolate
Step 1 of 1: formyltetrahydrofolate deformylase (EC 3.5.1.10). Genes: purU (EBN88_29220, A0A3M2KSB1)
  (6R)-10-formyltetrahydrofolate + H2O = (6S)-5,6,7,8-tetrahydrofolate + formate + H(+) [RHEA:19833]
